MapMan bin: RNA processing > pre-mRNA splicing > spliceosome-associated non-snRNP MOS4-associated complex (MAC) > recruitment to spliceosome
Species: Trifolium pratense
Database: MapMan bin assignment (PLAZA 5.0)
Identifier: 16.2.5.3
Parent bin: RNA processing > pre-mRNA splicing > spliceosome-associated non-snRNP MOS4-associated complex (MAC)
Child terms with annotated genes: RNA processing > pre-mRNA splicing > spliceosome-associated non-snRNP MOS4-associated complex (MAC) > recruitment to spliceosome > arginine methyltransferase (PRMT5/CAU1) (4)

RNA processing > pre-mRNA splicing > spliceosome-associated non-snRNP MOS4-associated complex (MAC) > recruitment to spliceosome > arginine methyltransferase (PRMT5/CAU1) (4):
- TPR.G12431
- TPR.G30953
- TPR.G30955
- TPR.G30956
